Starch and sucrose metabolism - Streptomyces halobius
KEGG pathway shau00500
Organism: Streptomyces halobius (Prokaryotes > Bacteria > Actinomycetota > Streptomyces)
Projected from a reference pathway through KEGG orthologs, so not all of it need apply to this organism.
Only part of this genome's gene assignments is listed here.
Class: Metabolism > Carbohydrate metabolism

Trehalose biosynthesis, D-glucose-1P => trehalose (module M00565, partly present)
Step 1: D-Glucose 1-phosphate => ADP-glucose. Reaction R00948.
Step 2: ADP-glucose => Amylose. Reaction R02421.
Step 3: Amylose <=> Starch (R02110, EC 2.4.1.18). Catalysed by 1,4-alpha-glucan branching enzyme: glgB (K9S39_15295).
Step 4: Starch => Maltodextrin. Starch + n H2O <=> (n+1) Maltodextrin (R11261, EC 3.2.1.68). Catalysed by isoamylase: glgX (K9S39_12285), glgX (K9S39_15250).
Step 5: Maltodextrin <=> 1-alpha-D-[(1->4)-alpha-D-Glucosyl](n-1)-alpha-D-glucopyranoside (R01824, EC 5.4.99.15). Catalysed by (1->4)-alpha-D-glucan 1-alpha-D-glucosylmutase: treY (K9S39_12295).
Step 6: 1-alpha-D-[(1->4)-alpha-D-Glucosyl](n-1)-alpha-D-glucopyranoside => alpha,alpha-Trehalose. 1-alpha-D-[(1->4)-alpha-D-Glucosyl](n-1)-alpha-D-glucopyranoside + H2O <=> alpha,alpha-Trehalose + Maltodextrin (R11256, EC 3.2.1.141). Catalysed by maltooligosyltrehalose trehalohydrolase: K9S39_12315.

Further reactions
D-Glucose 1-phosphate => UDP-glucose. UTP + D-Glucose 1-phosphate <=> Diphosphate + UDP-glucose (R00289, EC 2.7.7.9). Catalysed by UTP--glucose-1-phosphate uridylyltransferase: galU (K9S39_26275).
Starch => D-Glucose 1-phosphate. Starch + Orthophosphate <=> Amylose + D-Glucose 1-phosphate (R02111, EC 2.4.1.1). Catalysed by glycogen phosphorylase: glgP (K9S39_15275); 4-alpha-glucanotransferase: malQ (K9S39_29120); pullulanase: pulA (K9S39_31865).
D-Glucose => D-Glucose 6-phosphate. ATP + D-Glucose <=> ADP + D-Glucose 6-phosphate (R00299, EC 2.7.1.2). Catalysed by glucokinase: K9S39_32435.
D-Glucose 6-phosphate <=> D-Fructose 6-phosphate (R00771, EC 5.3.1.9). Catalysed by glucose-6-phosphate isomerase: pgi (K9S39_33360).
alpha,alpha'-Trehalose 6-phosphate => alpha,alpha-Trehalose. alpha,alpha'-Trehalose 6-phosphate + H2O <=> alpha,alpha-Trehalose + Orthophosphate (R02778, EC 3.1.3.12). Catalysed by trehalose 6-phosphate phosphatase: otsB (K9S39_18775).
alpha,alpha-Trehalose => alpha,alpha'-Trehalose 6-phosphate. alpha,alpha-Trehalose + Protein N(pi)-phospho-L-histidine <=> alpha,alpha'-Trehalose 6-phosphate + Protein histidine (R02780, EC 2.7.1.201). Catalysed by sugar PTS system EIIA component: K9S39_37635.
Cellobiose => D-Glucose. Cellobiose + H2O <=> 2 D-Glucose (R00306, EC 3.2.1.21). Catalysed by beta-glucosidase: K9S39_30155; beta-glucosidase: K9S39_29640.
6-Phospho-beta-D-glucosyl-(1,4)-D-glucose => D-Glucose 6-phosphate + D-Glucose. 6-Phospho-beta-D-glucosyl-(1,4)-D-glucose + H2O <=> D-Glucose + D-Glucose 6-phosphate (R00839, EC 3.2.1.86). Catalysed by 6-phospho-beta-glucosidase: K9S39_29585.
Cellulose => Cellodextrin. Cellulose + H2O <=> Cellulose + Cellodextrin (R11307, EC 3.2.1.4). Catalysed by endoglucanase: K9S39_28315.
Cellodextrin => Cellobiose + D-Glucose. Cellodextrin + (n-2) H2O <=> (n-2) D-Glucose + Cellobiose (R02887, EC 3.2.1.21). Catalysed by beta-glucosidase: K9S39_30155; beta-glucosidase: K9S39_29640.
Cellodextrin <=> Cellobiose (R11308, EC 3.2.1.4). Catalysed by endoglucanase: K9S39_28315.
Starch <=> Dextrin + Maltose (R02112, EC 3.2.1.1). Catalysed by maltose alpha-D-glucosyltransferase / alpha-amylase: treS (K9S39_15285).
Maltose => D-Glucose. Maltose + H2O <=> 2 D-Glucose (R00028, EC 3.2.1.20). Catalysed by alpha-glucosidase: K9S39_10665.
Maltose <=> alpha,alpha-Trehalose (R01557, EC 5.4.99.16). Catalysed by maltose alpha-D-glucosyltransferase / alpha-amylase: treS.
Maltose => Maltose 6'-phosphate. Protein N(pi)-phospho-L-histidine + Maltose <=> Protein histidine + Maltose 6'-phosphate (R04111, EC 2.7.1.208). Catalysed by sugar PTS system EIIA component: K9S39_37635.
Maltose => D-Glucose + Amylose. Amylose + n D-Glucose <=> n Maltose (R05196, EC 2.4.1.25). Catalysed by 4-alpha-glucanotransferase: malQ.
Maltodextrin => Maltose. Maltodextrin + H2O <=> Maltose (R11262, EC 3.2.1.1). Catalysed by maltose alpha-D-glucosyltransferase / alpha-amylase: treS.
Sucrose => D-Glucose + D-Fructose. Sucrose + H2O <=> D-Fructose + D-Glucose (R00801, EC 3.2.1.20). Catalysed by alpha-glucosidase: K9S39_10665.
beta-D-Glucoside => D-Glucose. beta-D-Glucoside + H2O <=> D-Glucose + ROH (R03527, EC 3.2.1.21). Catalysed by beta-glucosidase: K9S39_30155; beta-glucosidase: K9S39_29640.
